Tricarboxylic acid cycle in Marinobacter manganoxydans MnI7-9

Class: Carbohydrate metabolism. Proteins placed by automatic annotation (unreviewed entries).

Sub-pathway: succinate from succinyl-CoA (ligase route)
Step 1 of 1: succinate--CoA ligase (ADP-forming) (EC 6.2.1.5); succinate--CoA ligase (GDP-forming) (EC 6.2.1.4). Genes: sucC (KYE_14125, G6YVD0), sucD (KYE_14130, G6YVD1)
  succinate + ATP + CoA = succinyl-CoA + ADP + phosphate [RHEA:17661]
  GTP + succinate + CoA = succinyl-CoA + GDP + phosphate [RHEA:22120]

Sub-pathway: fumarate from succinate (eukaryal route)
Step 1 of 1: succinate dehydrogenase (EC 1.3.5.1). Genes: sdhA (KYE_14100, G6YVC5)
  a quinone + succinate = fumarate + a quinol [RHEA:40523]

Sub-pathway: (S)-malate from fumarate
Step 1 of 1: fumarate hydratase (EC 4.2.1.2). Genes: fumC (KYE_05196, G6YQC4)
  (S)-malate = fumarate + H2O [RHEA:12460]

Sub-pathway: oxaloacetate from (S)-malate (quinone route)
Step 1 of 1: malate dehydrogenase (quinone) (EC 1.1.5.4). Genes: mqo (KYE_05251, G6YQD5), mqo (KYE_05361, G6YQF5)
  (S)-malate + a quinone = a quinol + oxaloacetate [RHEA:46012]

Sub-pathway: isocitrate from oxaloacetate
Step 1 of 2: citrate synthase (unknown stereospecificity) (EC 2.3.3.16); citrate (Si)-synthase (EC 2.3.3.1). Genes: KYE_14085 (G6YVC2)
  oxaloacetate + acetyl-CoA + H2O = citrate + CoA + H(+) [RHEA:16845]
Step 1 of 2: citrate synthase (unknown stereospecificity) (EC 2.3.3.16); citrate (Si)-synthase (EC 2.3.3.1); 2-methylcitrate synthase (EC 2.3.3.5). Genes: KYE_07562 (G6YRN5)
  oxaloacetate + acetyl-CoA + H2O = citrate + CoA + H(+) [RHEA:16845]
  propanoyl-CoA + oxaloacetate + H2O = (2S,3S)-2-methylcitrate + CoA + H(+) [RHEA:23780]
Step 2 of 2: aconitate hydratase (EC 4.2.1.3). Genes: KYE_10684 (G6YTE5)
  citrate = D-threo-isocitrate [RHEA:10336]
Step 2 of 2: aconitate hydratase (EC 4.2.1.3); 2-methylisocitrate dehydratase (EC 4.2.1.99). Genes: KYE_15487 (G6YW23)
  citrate = D-threo-isocitrate [RHEA:10336]
  (2S,3R)-3-hydroxybutane-1,2,3-tricarboxylate = 2-methyl-cis-aconitate + H2O [RHEA:17941]

Not placed at a step:
Other members. Genes: KYE_14095 (G6YVC4)
